Organism: Hirundo rustica rustica. Proteins placed by automatic annotation (unreviewed entries).

Sub-pathway: D-fructose 6-phosphate from N-acetylneuraminate
Step 4 of 5: N-acetylglucosamine-6-phosphate deacetylase (EC 3.5.1.25). Genes: DUI87_05593 (A0A3M0L2E5)
  N-acetyl-D-glucosamine 6-phosphate + H2O = D-glucosamine 6-phosphate + acetate [RHEA:22936]

Pathway: N-acetylneuraminate degradation (amino-sugar metabolism) in Hirundo rustica rustica.
